Tetrahydrofolate biosynthesis in Bacteroides faecalis

Class: Cofactor biosynthesis. Proteins placed by automatic annotation (unreviewed entries).

Sub-pathway: 2-amino-4-hydroxy-6-hydroxymethyl-7,8-dihydropteridine diphosphate from 7,8-dihydroneopterin triphosphate
Step 3 of 4: dihydroneopterin aldolase (EC 4.1.2.25). Genes: KGMB02408_12100 (A0A401LRT0)
  7,8-dihydroneopterin = 6-hydroxymethyl-7,8-dihydropterin + glycolaldehyde [RHEA:10540]

Sub-pathway: 5,6,7,8-tetrahydrofolate from 7,8-dihydrofolate
Step 1 of 1: dihydrofolate reductase (EC 1.5.1.3). Genes: KGMB02408_19250 (A0A401LTS4)
  (6S)-5,6,7,8-tetrahydrofolate + NADP(+) = 7,8-dihydrofolate + NADPH + H(+) [RHEA:15009]

Not placed at a step:
Other members. Genes: KGMB02408_27000 (A0A401LW61), KGMB02408_40200 (A0A401M016)
